β-alanine biosynthesis II

Organism: Solanum tuberosum
Source: PotatoCyc table of 20230103 (computationally predicted pathway/genome database)

Identifier: PWY-3941
Synonyms: β-alanine biosynthesis from proprionate
Pathway class: β Alanine Biosynthesis
Evidence in the reference record: curator inference

Summary (from the reference record of this pathway):
General information: The existence of a biosynthetic pathway from propionate leading to the formation of β-alanine has been shown to exist in bacteria and plants [PMID 13905315]. In several plants, the synthesis of β-alanine from propionate has been shown by radiotracer ([14C]-propionate) experiments [PMID 13905315]. The exact intermediate steps of the biosynthesis are uncertain and almost no enzyme information is available for this pathway at the time of this review.

Reactions in order:
1. coenzyme A + propanoate + ATP => propanoyl-CoA + diphosphate + AMP (EC 6.2.1.17; PROPIONATE--COA-LIGASE-RXN)
   enzyme: propanoate:CoA ligase (AMP-forming), encoded by Soltu.DM.03G028490
2. propanoyl-CoA + an oxidized electron-transfer flavoprotein + H+ => acryloyl-CoA + a reduced electron-transfer flavoprotein (EC 1.3.8.1; PROPCOASYN-RXN)
   no enzyme is linked to this step in the database
3. acryloyl-CoA + H2O <=> 3-hydroxypropanoyl-CoA (EC 4.2.1.116; RXN-6383)
   no enzyme is linked to this step in the database
4. 3-hydroxypropanoyl-CoA + H2O => H+ + 3-hydroxypropanoate + coenzyme A (EC 3.1.2.4; RXN-6384)
   no enzyme is linked to this step in the database
5. 3-hydroxypropanoate + NAD+ => 3-oxopropanoate + NADH + H+ (EC 1.1.1.59; 3-HYDROXYPROPIONATE-DEHYDROGENASE-RXN)
   no enzyme is linked to this step in the database
6. 3-oxopropanoate + L-alanine => β-alanine + pyruvate (EC 2.6.1.18; 2.6.1.18-RXN)
   no enzyme is linked to this step in the database

Genes (1): Soltu.DM.03G028490
